Nitrogen metabolism in Caenorhabditis brenneri

Class: Energy metabolism. Proteins placed by automatic annotation (unreviewed entries).

Member: glutamate synthase (NADH) (EC 1.4.1.14). Genes: CAEBREN_01688 (G0MHV9), CAEBREN_04019 (G0NHX6)
  2 L-glutamate + NAD(+) = L-glutamine + 2-oxoglutarate + NADH + H(+) [RHEA:13753]
